L-threonine degradation II in Roseitalea porphyridii
Subsystem of Roseitalea-porphyridii (paromita98/RECONSTRUCTION-OF-GENOME-SCALE-METABOLIC-MODEL), a genome-scale metabolic model of Roseitalea porphyridii. It holds 3 reactions and 2 genes.

1. Acetyl-CoA:glycine C-acetyltransferase (rxn00273_c0), EC 2.3.1.29
   Acetyl-CoA + Glycine <-> CoA + 2-Amino-acetoacetate  (cytosol)
   Genes: NZ_CP036532_1_467690_468796

2. Acetyl-CoA:glycine C-acetyltransferase (rxn00274_c0), EC 2.3.1.29
   Acetyl-CoA + Glycine <-> CoA + L-2-Amino-acetoacetate  (cytosol)
   Genes: NZ_CP036532_1_467690_468796

3. L-Threonine:NAD+ oxidoreductase (rxn01068_c0), EC 1.1.1.103
   NAD + L-Threonine -> H+ + NADH + L-2-Amino-acetoacetate  (cytosol)
   Genes: NZ_CP036532_1_468859_469881

Genes: NZ_CP036532_1_467690_468796, NZ_CP036532_1_468859_469881